MapMan bin: Protein modification > phosphorylation > CK protein kinase superfamily > protein kinase (CKL)
Species: Tripterygium wilfordii
Database: MapMan bin assignment (PLAZA 5.0)
Identifier: 18.4.4.1
Parent bin: Protein modification > phosphorylation > CK protein kinase superfamily

Genes assigned to this bin (8):
- TWI09G1022
- TWI12G1199
- TWI32G0900
- TWI32G1024
- TWI34G0498
- TWI63G0056
- TWI73G1081
- TWI75G1326
